MapMan bin: RNA processing > organelle machinery > plastidial mRNA stabilisation > ribonucleoprotein (CP33b)
Species: Trochodendron aralioides
Database: MapMan bin assignment (PLAZA 5.0)
Identifier: 16.11.2.4
Parent bin: RNA processing > organelle machinery > plastidial mRNA stabilisation

Genes assigned to this bin (3):
- TAR374G1376
- TAR375G0415
- TAR381G0467
